Organism: Okeania hirsuta. Proteins placed by automatic annotation (unreviewed entries).

Other members. Genes: treZ (D5R40_03075, A0A3N6PK16)

Pathway: trehalose biosynthesis (glycan biosynthesis) in Okeania hirsuta.
